MapMan bin: Cell division > cell cycle organisation > cell cycle control > DREAM regulatory complex
Species: Solanum tuberosum
Database: MapMan bin assignment (Mercator4 v7, UniTato)
Identifier: 12.2.1.9
Parent bin: Cell division > cell cycle organisation > cell cycle control
Child terms with annotated genes: 12 > 2 > 1 > 9 > 1 (2); Cell division > cell cycle organisation > cell cycle control > DREAM regulatory complex > component *(DRC) (3); 12 > 2 > 1 > 9 > 3 (2); Cell division > cell cycle organisation > cell cycle control > DREAM regulatory complex > E2F-DP dimer (6); Cell division > cell cycle organisation > cell cycle control > DREAM regulatory complex > component *(LIN37) (1); Cell division > cell cycle organisation > cell cycle control > DREAM regulatory complex > component *(BTE1) (1)

12 > 2 > 1 > 9 > 1 (2):
Soltu.DM.12G002950, Soltu.DM.01G022460

Cell division > cell cycle organisation > cell cycle control > DREAM regulatory complex > component *(DRC) (3):
LOC102599247 Soltu.DM.01G051830 Soltu.DM.04G037650

12 > 2 > 1 > 9 > 3 (2):
Soltu.DM.07G007930, Soltu.DM.12G025060

Cell division > cell cycle organisation > cell cycle control > DREAM regulatory complex > E2F-DP dimer (6):
- Soltu.DM.01G003140
- Soltu.DM.04G036470
- Soltu.DM.10G029660
- Soltu.DM.06G029400
- Soltu.DM.11G022210
- Soltu.DM.09G002290

Cell division > cell cycle organisation > cell cycle control > DREAM regulatory complex > component *(LIN37) (1):
Soltu.DM.01G028250

Cell division > cell cycle organisation > cell cycle control > DREAM regulatory complex > component *(BTE1) (1):
Soltu.DM.06G011540
